MapMan bin: Protein translocation > endoplasmic reticulum > GET post-translational insertion system > component GET1
Species: Lupinus albus
Database: MapMan bin assignment (PLAZA 5.0)
Identifier: 23.3.2.2
Parent bin: Protein translocation > endoplasmic reticulum > GET post-translational insertion system

Genes assigned to this bin (3):
- Lalb_Chr05g0214781
- Lalb_Chr05g0229661
- Lalb_Chr09g0324751
